One subsystem of Gut microbiome atlas model msp_0851, a genome-scale metabolic model of unclassified Clostridiales Family XIII. Incertae Sedis (metagenomic species pangenome msp_0851): 8 reactions.
The model file names no subsystems; reactions are grouped by the subsystem or pathway that their identifiers have in BiGG, VMH, KEGG or MetaCyc, so a group may be only a fragment of its pathway.

1. UDP-N-acetylmuramoyl-L-alanyl-D-glutamyl-L-lysine:alanyl-D-alanine, EC 6.3.2.10
   ATP + Ala-Ala + UDP-N-acetylmuramoyl-L-alanyl-D-glutamyl-L-lysine → ADP + Phosphate + H+ + UDP-N-acetylmuramoyl-L-alanyl-D-glutamyl-L-lysyl-D-alanyl-D-alanine  (cytosol)

2. UDP-N-acetylmuramoyl-L-alanyl-D-glutamyl-L-lysine:alanyl-D-alanine, EC 6.3.2.10
   ATP + Ala-Ala + UDP-N-acetylmuramoyl-L-alanyl-gamma-D-glutamyl-L-lysine → ADP + Phosphate + H+ + UDPMurAc(oyl-L-Ala-D-gamma-Glu-L-Lys-D-Ala-D-Ala)  (cytosol)

3. UDPMurAc(oyl-L-Ala-D-gamma-Glu-L-Lys-D-Ala-D-Ala):undecaprenyl-, EC 2.7.8.13
   Undecaprenylphosphate + UDPMurAc(oyl-L-Ala-D-gamma-Glu-L-Lys-D-Ala-D-Ala) ⇌ UMP + MurAc(oyl-L-Ala-D-gamma-Glu-L-Lys-D-Ala-D-Ala)-diphospho- undecaprenol  (cytosol)

4. UDPMurAc(oyl-L-Ala-D-gamma-Glu-L-Lys-D-Ala-D-Ala):undecaprenyl-, EC 2.7.8.13
   Undecaprenylphosphate + UDP-N-acetylmuramoyl-L-alanyl-D-glutamyl-6-carboxy-L-lysyl-D-alanyl- D-alanine ⇌ UMP + Undecaprenyl-diphospho-N-acetylmuramoyl-L-alanyl-D-glutamyl-meso-2-6-diaminopimeloyl-D-alanyl-D-alanine  (cytosol)

5. UDP-N-acetylglucosamine-N-acetylmuramyl-(pentapeptide)pyrophosphoryl-undecaprenol N-acetylglucosamine transferase, EC 2.4.1.227
   UDP-N-acetylglucosamine + Undecaprenyl-diphospho-N-acetylmuramoyl-L-alanyl-D-glutamyl-meso-2-6-diaminopimeloyl-D-alanyl-D-alanine ⇌ UDP + Undecaprenyl-diphospho-N-acetylmuramoyl--N-acetylglucosamine-L-ala-D-glu-meso-2-6-diaminopimeloyl-D-ala-D-ala  (cytosol)

6. UDP-N-acetylglucosamine-N-acetylmuramyl-(pentapeptide)pyrophosphoryl-undecaprenol N-acetylglucosamine transferase, EC 2.4.1.227
   UDP-N-acetylglucosamine + MurAc(oyl-L-Ala-D-gamma-Glu-L-Lys-D-Ala-D-Ala)-diphospho- undecaprenol ⇌ UDP + Undecaprenyl-diphospho-N-acetylmuramoyl-(N-acetylglucosamine)-L-alanyl-gamma-D-glutamyl-L-lysyl-D-alanyl-D-alanine  (cytosol)

7. Undecaprenyl-diphospho-N-acetylmuramoyl-(N-acetylglucosamine)-, EC 6.3.1.2
   ATP + NH3 + Undecaprenyl-diphospho-N-acetylmuramoyl-(N-acetylglucosamine)-L-alanyl-gamma-D-glutamyl-L-lysyl-D-alanyl-D-alanine → ADP + Phosphate + H+ + Undecaprenyl-diphospho-N-acetylmuramoyl-(N-acetylglucosamine)-L-alanyl-D-isoglutaminyl-L-lysyl-D-alanyl-D-alanine  (cytosol)

8. Undecaprenyl-diphosphate phosphohydrolase, EC 3.6.1.27
   H2O + Bactoprenyl diphosphate → Phosphate + H+ + Undecaprenylphosphate  (cytosol)

Subsystem: Peptidoglycan biosynthesis